NAD(+) biosynthesis in Neolewinella litorea

Class: Cofactor biosynthesis. Proteins placed by automatic annotation (unreviewed entries).

Sub-pathway: iminoaspartate from L-aspartate (oxidase route)
Step 1 of 1: L-aspartate oxidase (EC 1.4.3.16). Genes: nadB (E4021_13735, A0A4S4NHU3)
  L-aspartate + O2 = iminosuccinate + H2O2 [RHEA:25876]

Sub-pathway: nicotinate D-ribonucleotide from nicotinate
Step 1 of 1: nicotinate phosphoribosyltransferase (EC 6.3.4.21). Genes: E4021_07770 (A0A4S4NL71)
  5-phospho-alpha-D-ribose 1-diphosphate + nicotinate + ATP + H2O = nicotinate beta-D-ribonucleotide + ADP + phosphate + diphosphate [RHEA:36163]

Sub-pathway: quinolinate from L-kynurenine
Step 2 of 3: kynureninase (EC 3.7.1.3). Genes: kynU (E4021_08475, A0A4S4NIR1)
  3-hydroxy-L-kynurenine + H2O = 3-hydroxyanthranilate + L-alanine + H(+) [RHEA:25143]
  L-kynurenine + H2O = anthranilate + L-alanine + H(+) [RHEA:16813]

Sub-pathway: quinolinate from iminoaspartate
Step 1 of 1: quinolinate synthase (EC 2.5.1.72). Genes: nadA (E4021_09405, A0A4S4NJ85)
  iminosuccinate + dihydroxyacetone phosphate = quinolinate + phosphate + 2 H2O + H(+) [RHEA:25888]

Sub-pathway: nicotinate D-ribonucleotide from quinolinate
Step 1 of 1: nicotinate-nucleotide diphosphorylase (carboxylating) (EC 2.4.2.19). Genes: nadC (E4021_10895, A0A4S4NLQ9)
  nicotinate beta-D-ribonucleotide + CO2 + diphosphate = quinolinate + 5-phospho-alpha-D-ribose 1-diphosphate + 2 H(+) [RHEA:12733]

Sub-pathway: deamido-NAD(+) from nicotinate D-ribonucleotide
Step 1 of 1: nicotinate-nucleotide adenylyltransferase (EC 2.7.7.18). Genes: nadD (E4021_14265, A0A4V3XKM6)
  nicotinate beta-D-ribonucleotide + ATP + H(+) = deamido-NAD(+) + diphosphate [RHEA:22860]

Sub-pathway: NAD(+) from deamido-NAD(+) (L-Gln route)
Step 1 of 1: NAD(+) synthase (glutamine-hydrolyzing) (EC 6.3.5.1). Genes: nadE (E4021_12340, A0A4V3XKQ0)
  deamido-NAD(+) + L-glutamine + ATP + H2O = L-glutamate + AMP + diphosphate + NAD(+) + H(+) [RHEA:24384]
